glucosinolate biosynthesis from phenylalanine

Organism: Zea mays Oh43
Source: MaizeGDB_E2P2_Oh43 E2P2 pathway table (computationally predicted pathway/genome database)

Reactions in order:
1. L-phenylalanine + dioxygen + a reduced [NADPH-hemoprotein reductase] => N-hydroxy-L-phenylalanine + an oxidized [NADPH-hemoprotein reductase] + H2O + H+ (RXN-12066)
   no enzyme is linked to this step in the database
2. N-hydroxy-L-phenylalanine + dioxygen + a reduced [NADPH-hemoprotein reductase] => N,N-dihydroxy-L-phenylalanine + an oxidized [NADPH-hemoprotein reductase] + H2O (RXN-12067)
   no enzyme is linked to this step in the database
3. H+ + N,N-dihydroxy-L-phenylalanine => (E)-phenylacetaldoxime + CO2 + H2O (RXN-12068)
   no enzyme is linked to this step in the database
4. (E)-phenylacetaldoxime + dioxygen + a reduced [NADPH-hemoprotein reductase] => 1-aci-nitro-2-ethylbenzene + an oxidized [NADPH-hemoprotein reductase] + H2O (EC 1.-.-.-; RXN-11412)
   no enzyme is linked to this step in the database
5. 1-aci-nitro-2-ethylbenzene + glutathione => (Z)-1-(glutathione-S-yl)-2-phenyl-acetohydroximate + H2O (RXN-11420; spontaneous)
6. (Z)-1-(glutathione-S-yl)-2-phenyl-acetohydroximate + H2O => (Z)-1-(glycylcystein-S-yl)-2-phenyl-acetohydroximate + L-glutamate (EC 3.4.19; RXN-11428)
   enzyme: enzyme, encoded by Zm00039ab053630, Zm00039ab100040, Zm00039ab211340, Zm00039ab222110, Zm00039ab298700
7. (Z)-1-(glycylcystein-S-yl)-2-phenyl-acetohydroximate + H2O => H+ + (Z)-2-phenyl-1-thioacetohydroximate + L-seryl-glycine (EC 4.4.1; RXN-11436)
   no enzyme is linked to this step in the database
8. UDP-α-D-glucose + (Z)-2-phenyl-1-thioacetohydroximate => desulfoglucotropeolin + UDP (EC 2.4.1.195; 2.4.1.195-RXN)
   no enzyme is linked to this step in the database
9. desulfoglucotropeolin + 3'-phosphoadenylyl-sulfate => adenosine 3',5'-bisphosphate + H+ + glucotropeolin (EC 2.8.2.24; RXN-4606)
   enzyme: aromatic desulfoglucosinolate sulfotransferase, encoded by Zm00039ab053400

Genes (6): Zm00039ab053630, Zm00039ab100040, Zm00039ab211340, Zm00039ab222110, Zm00039ab298700, Zm00039ab053400

Identifier: PWY-2821
Pathway class: Glucosinolate Biosynthesis
Evidence in the reference record: experimental
References: PMID 12049923, 15358770, 14871316, 19483696, 10799553, 11553739, 12060294

Summary (from the reference record of this pathway):
Glucosinolates are nitrogen and sulfur containing secondary metabolites found mainly in the order Capparales, which includes crop plants such as oilseed rape, and the model plant Arabidopsis of the Brassicaceae family. Glucosinolates play an important role in plant defense. They also give the typical sharp taste and odor to many members of the Brassicaceae family such as mustard. Glucosinolates are derived from amino acids including methionine, phenylalanine and tyrosine, and tryptophan, and are grouped into aliphatic, aromatic, and indolic glucosinolates, respectively. Most of our knowledge on glucosinolate metabolism came from studies in Arabidopsis. Arabidopsis accumulates over 30 different glucosinolates, of which the majority are aliphatic glucosinolates derived from chain elongated methionine (range from homomethionine to hexahomomethionine). The profile of these glucosinolates varies a lot among Arabidopsis ecotypes, a result of allelic variation of the genes involved in glucosinolate biosynthesis. The conversion of aldoxime to thiohydroximate in glucosinolate biosynthesis involves the incorporation of reduced sulfur. Cysteine was previously suggested to be the sulfur-donor. Recent evidence indicates, however, glutathione is more likely to be the sulfur-donating molecule [PMID 19483696].
